# Viral life cycle - HIV-1 - Acyrthosiphon pisum (pea aphid)
KEGG pathway api03250
Organism: Acyrthosiphon pisum (pea aphid) (Eukaryotes > Animals > Insects > other Insecta)
The steps and any description are KEGG's general ones. This genome's genes are matched to them by orthology.
Class: Genetic Information Processing > Information processing in viruses

Interactions and regulation (reference wiring, genes placed by orthology)
Key: -> activation, -| inhibition, => induced expression, =| repressed expression, --- binding, -+- dissociation, ..> indirect effect, -/- lost interaction, ... state change.
Hrs/100163355 [HGS] --- TSG101
Tnpo-SR --- 100167151 [CPSF6_7]/100573308 [CPSF6_7]
100167151 [CPSF6_7]/100573308 [CPSF6_7] --- Tnpo-SR
Ran --- emb
Cdk9/100164144 [CDK9] phosphorylates NELF-B group (NELF-B, TH1, Nelf-E, 100165014 [WHSC2]) and spt4/Spt5/100164924 [SUPT5H]

Genes
BicD (100164682): protein bicaudal D [K18739]
fal (100160154): deoxynucleoside triphosphate triphosphohydrolase SAMHD1 [K22544; EC 3.1.5.-]
100166101: dodo-like [K09578; EC 5.2.1.8]
Snr1 (100165311): SWI/SNF-related matrix-associated actin-dependent regulator of chromatin subfamily B member 1-A isoform X1 [K11648]
100167151: cleavage and polyadenylation specificity factor subunit CG7185 isoform X2 [K14398]
100573308: cleavage and polyadenylation specificity factor subunit CG7185-like [K14398]
Tnpo-SR (100166536): transportin-3 [K15436]
Nup358 (100160505): E3 SUMO-protein ligase RanBP2 isoform X1 [K12172; EC 2.3.2.-]
100168970: nuclear pore complex protein Nup153 isoform X1 [K14296]
nej (100162127): histone acetyltransferase p300 [K04498; EC 2.3.1.48]
100163698: histone acetyltransferase KAT2B [K06062; EC 2.3.1.48]
100165838: histone acetyltransferase KAT2B [K06062; EC 2.3.1.48]
100575909: histone acetyltransferase KAT2B-like [K06062; EC 2.3.1.48]
100164144: cyclin-dependent kinase 9-like [K02211; EC 2.7.11.22, 2.7.11.23]
Cdk9 (100167389): cyclin-dependent kinase 9 [K02211; EC 2.7.11.22, 2.7.11.23]
CycT (100160858): cyclin-T1 [K15188]
Su(Tpl) (100164603): RNA polymerase II elongation factor ELL [K15183]
ear (100166578): protein AF-9 [K15187]
100165014: negative elongation factor A [K15179]
NELF-B (100168033): negative elongation factor B [K15180]
TH1 (100164592): negative elongation factor D [K15181]
Nelf-E (100165434): negative elongation factor E [K15182]
spt4 (100164797): transcription elongation factor SPT4 [K15171]
100164924: transcription elongation factor SPT5 [K15172]
Spt5 (100168333): transcription elongation factor SPT5 [K15172]
emb (100165622): exportin-1 [K14290]
Ran (100162905): GTP-binding nuclear protein Ran [K07936]
100166619: furin-like protease 1 isoform X2 [K01349; EC 3.4.21.75]
100163355: hepatocyte growth factor-regulated tyrosine kinase substrate [K12182]
Hrs (100165322): hepatocyte growth factor-regulated tyrosine kinase substrate [K12182]
TSG101 (100158811): tumor susceptibility gene 101 protein isoform X1 [K12183]
Vps20 (100168253): charged multivesicular body protein 6-A [K12195]
shrb (100166371): charged multivesicular body protein 4b [K12194]
100167527: charged multivesicular body protein 4c-like [K12194]
100572335: charged multivesicular body protein 4c-like [K12194]
ALiX (100159391): programmed cell death 6-interacting protein [K12200]
Vps4 (100159853): vacuolar protein sorting-associated protein 4B [K12196]
